Pathway: Ribosome - Pongo pygmaeus (Bornean orangutan)
KEGG pathway ppyg03010
Organism: Pongo pygmaeus (Bornean orangutan) (Eukaryotes > Animals > Mammals > Primates)
Derived from the reference map by orthology, which does not show that the pathway is active here.
Class: Genetic Information Processing > Translation

## Genes
* 129018550: small subunit 18S ribosomal RNA [K01979]
* 129026019: small subunit 18S ribosomal RNA [K01979]
* 129026164: small subunit 18S ribosomal RNA [K01979]
* 129026182: small subunit 18S ribosomal RNA [K01979]
* 129026188: small subunit 18S ribosomal RNA [K01979]
* 129026211: small subunit 18S ribosomal RNA [K01979]
* 129026234: small subunit 18S ribosomal RNA [K01979]
* 129026304: small subunit 18S ribosomal RNA [K01979]
* 129026310: small subunit 18S ribosomal RNA [K01979]
* 129026426: small subunit 18S ribosomal RNA [K01979]
* 129026427: small subunit 18S ribosomal RNA [K01979]
* 129026477: small subunit 18S ribosomal RNA [K01979]
* 129026484: small subunit 18S ribosomal RNA [K01979]
* 129026671: small subunit 18S ribosomal RNA [K01979]
* 129026774: small subunit 18S ribosomal RNA [K01979]
* 129026786: small subunit 18S ribosomal RNA [K01979]
* 129027016: small subunit 18S ribosomal RNA [K01979]
* 129027306: small subunit 18S ribosomal RNA [K01979]
* 129027469: small subunit 18S ribosomal RNA [K01979]
* 129027553: small subunit 18S ribosomal RNA [K01979]
* 129027903: small subunit 18S ribosomal RNA [K01979]
* 129028141: small subunit 18S ribosomal RNA [K01979]
* 129028211: small subunit 18S ribosomal RNA [K01979]
* 129028562: small subunit 18S ribosomal RNA [K01979]
* 129028665: small subunit 18S ribosomal RNA [K01979]
* 129028870: small subunit 18S ribosomal RNA [K01979]
* 129028894: small subunit 18S ribosomal RNA [K01979]
* 129028901: small subunit 18S ribosomal RNA [K01979]
* 129028958: small subunit 18S ribosomal RNA [K01979]
* 129029094: small subunit 18S ribosomal RNA [K01979]
* 129029293: small subunit 18S ribosomal RNA [K01979]
* 129029374: small subunit 18S ribosomal RNA [K01979]
* 129029497: small subunit 18S ribosomal RNA [K01979]
* 129029522: small subunit 18S ribosomal RNA [K01979]
* 129029582: small subunit 18S ribosomal RNA [K01979]
* 129029826: small subunit 18S ribosomal RNA [K01979]
* 129031012: small subunit 18S ribosomal RNA [K01979]
* 129012026: large subunit 28S/25S ribosomal RNA [K01982]
* 129013477: large subunit 28S/25S ribosomal RNA [K01982]
* 129018551: large subunit 28S/25S ribosomal RNA [K01982]
* 129026020: large subunit 28S/25S ribosomal RNA [K01982]
* 129026183: large subunit 28S/25S ribosomal RNA [K01982]
* 129026208: large subunit 28S/25S ribosomal RNA [K01982]
* 129026220: large subunit 28S/25S ribosomal RNA [K01982]
* 129026302: large subunit 28S/25S ribosomal RNA [K01982]
* 129026312: large subunit 28S/25S ribosomal RNA [K01982]
* 129026431: large subunit 28S/25S ribosomal RNA [K01982]
* 129026575: large subunit 28S/25S ribosomal RNA [K01982]
* 129026683: large subunit 28S/25S ribosomal RNA [K01982]
* 129027025: large subunit 28S/25S ribosomal RNA [K01982]
* 129027095: large subunit 28S/25S ribosomal RNA [K01982]
* 129027150: large subunit 28S/25S ribosomal RNA [K01982]
* 129027153: large subunit 28S/25S ribosomal RNA [K01982]
* 129027660: large subunit 28S/25S ribosomal RNA [K01982]
* 129027692: large subunit 28S/25S ribosomal RNA [K01982]
* 129027695: large subunit 28S/25S ribosomal RNA [K01982]
* 129027977: large subunit 28S/25S ribosomal RNA [K01982]
* 129028182: large subunit 28S/25S ribosomal RNA [K01982]
* 129028202: large subunit 28S/25S ribosomal RNA [K01982]
* 129028245: large subunit 28S/25S ribosomal RNA [K01982]
* 129028444: large subunit 28S/25S ribosomal RNA [K01982]
* 129028497: large subunit 28S/25S ribosomal RNA [K01982]
* 129028791: large subunit 28S/25S ribosomal RNA [K01982]
* 129028811: large subunit 28S/25S ribosomal RNA [K01982]
* 129028959: large subunit 28S/25S ribosomal RNA [K01982]
* 129029621: large subunit 28S/25S ribosomal RNA [K01982]
* 129029623: large subunit 28S/25S ribosomal RNA [K01982]
* 129029639: large subunit 28S/25S ribosomal RNA [K01982]
* 129029697: large subunit 28S/25S ribosomal RNA [K01982]
* 129029928: large subunit 28S/25S ribosomal RNA [K01982]
* 129031014: large subunit 28S/25S ribosomal RNA [K01982]
* 129031015: large subunit 28S/25S ribosomal RNA [K01982]
* 129031016: large subunit 28S/25S ribosomal RNA [K01982]
* 129032320: large subunit 28S/25S ribosomal RNA [K01982]
* 134738408: large subunit 28S/25S ribosomal RNA [K01982]
* 134738501: large subunit 28S/25S ribosomal RNA [K01982]
* 134739090: large subunit 28S/25S ribosomal RNA [K01982]
* 129026213: 5.8S ribosomal RNA [K01986]
* 129026435: 5.8S ribosomal RNA [K01986]
* 129027461: 5.8S ribosomal RNA [K01986]
* 129028424: 5.8S ribosomal RNA [K01986]
* 129032299: 5.8S ribosomal RNA [K01986]
* MRPL1 (129035315): large subunit ribosomal protein L1 [K02863]
* MRPL10 (129016626): large subunit ribosomal protein L10 [K02864]
* 129037434: large subunit ribosomal protein L10 [K02864]
* RPL10A (129038098): large subunit ribosomal protein L10Ae [K02865]
* 129042292: large subunit ribosomal protein L10Ae [K02865]
* RPL10L (129013150): large subunit ribosomal protein L10e [K02866]
* 129015313: large subunit ribosomal protein L10e [K02866]
* RPL10 (129023941): large subunit ribosomal protein L10e [K02866]
* 129042053: large subunit ribosomal protein L10e [K02866]
* 129043154: large subunit ribosomal protein L10e [K02866]
* 134737637: large subunit ribosomal protein L10e [K02866]
* MRPL11 (129008376): large subunit ribosomal protein L11 [K02867]
* RPL11 (134738864): large subunit ribosomal protein L11e [K02868]
* 129006898: large subunit ribosomal protein L12e [K02870]
* 129009822: large subunit ribosomal protein L12e [K02870]
* 129009919: large subunit ribosomal protein L12e [K02870]
* 129013584: large subunit ribosomal protein L12e [K02870]
* 129013796: large subunit ribosomal protein L12e [K02870]
* 129014286: large subunit ribosomal protein L12e [K02870]
* 129017060: large subunit ribosomal protein L12e [K02870]
* 129037880: large subunit ribosomal protein L12e [K02870]
* 129037953: large subunit ribosomal protein L12e [K02870]
* 129040414: large subunit ribosomal protein L12e [K02870]
* 129042528: large subunit ribosomal protein L12e [K02870]
* RPL12 (129043406): large subunit ribosomal protein L12e [K02870]
* 134738144: large subunit ribosomal protein L12e [K02870]
* 134739744: large subunit ribosomal protein L12e [K02870]
* MRPL13 (129042188): large ribosomal subunit protein uL13m [K02871]
* 129019134: large subunit ribosomal protein L13Ae [K02872]
* RPL13A (129020780): large subunit ribosomal protein L13Ae [K02872]
* 129030553: large subunit ribosomal protein L13Ae [K02872]
* 129010357: large subunit ribosomal protein L13e [K02873]
* RPL13 (129016253): large subunit ribosomal protein L13e [K02873]
* MRPL14 (129038433): large subunit ribosomal protein L14 [K02874]
* RPL14 (129033628): large subunit ribosomal protein L14e [K02875]
* MRPL15 (129042849): large subunit ribosomal protein L15 [K02876]
* RPL15 (129034118): large subunit ribosomal protein L15e [K02877]
* MRPL16 (129008526): large subunit ribosomal protein L16 [K02878]
* MRPL17 (129008510): large subunit ribosomal protein L17 [K02879]
* MRPL18 (129038837): large subunit ribosomal protein L18 [K02881]
* RPL18A (129020971): large subunit ribosomal protein L18Ae [K02882]
* 129024167: large subunit ribosomal protein L18Ae [K02882]
* 134737551: large subunit ribosomal protein L18Ae [K02882]
* 129015552: large subunit ribosomal protein L18e [K02883]
* RPL18 (129019774): large subunit ribosomal protein L18e [K02883]
* 129009758: large subunit ribosomal protein L19e [K02885]
* RPL19 (129017137): large subunit ribosomal protein L19e [K02885]
* 129038681: large subunit ribosomal protein L19e [K02885]
* MRPL2 (129039553): large subunit ribosomal protein L2 [K02886]
* MRPL20 (129010766): large subunit ribosomal protein L20 [K02887]
* 129022260: large subunit ribosomal protein L20 [K02887]
* MRPL21 (129007530): large subunit ribosomal protein L21 [K02888]
* 129007789: large subunit ribosomal protein L21e [K02889]
* 129010217: large subunit ribosomal protein L21e [K02889]
* RPL21 (129011279): large subunit ribosomal protein L21e [K02889]
* 129013577: large subunit ribosomal protein L21e [K02889]
* 129013854: large subunit ribosomal protein L21e [K02889]
* 129015353: large subunit ribosomal protein L21e [K02889]
* 129018980: large subunit ribosomal protein L21e [K02889]
* 129028585: large subunit ribosomal protein L21e [K02889]
* 129032046: large subunit ribosomal protein L21e [K02889]
* 129033831: large subunit ribosomal protein L21e [K02889]
* 129034002: large subunit ribosomal protein L21e [K02889]
* 129035005: large subunit ribosomal protein L21e [K02889]
* 129035257: large subunit ribosomal protein L21e [K02889]
* 129035633: large subunit ribosomal protein L21e [K02889]
* 129043614: large subunit ribosomal protein L21e [K02889]
* 134739666: large subunit ribosomal protein L21e [K02889]
* MRPL22 (129037011): large subunit ribosomal protein L22 [K02890]
* RPL22 (129009265): large subunit ribosomal protein L22e [K02891]
* RPL22L1 (129032473): large subunit ribosomal protein L22e [K02891]
* MRPL23 (129007718): large subunit ribosomal protein L23 [K02892]
* 129007906: large subunit ribosomal protein L23Ae [K02893]
* 129009983: large subunit ribosomal protein L23Ae [K02893]
* RPL23A (129017868): large subunit ribosomal protein L23Ae [K02893]
* 129021633: large subunit ribosomal protein L23Ae [K02893]
* 129022431: large subunit ribosomal protein L23Ae [K02893]
* 129031915: large subunit ribosomal protein L23Ae [K02893]
* RPL23 (129017448): large subunit ribosomal protein L23e [K02894]
* MRPL24 (129021162): large subunit ribosomal protein L24 [K02895]
* RSL24D1 (129014474): large subunit ribosomal protein L24e [K02896]
* RPL24 (129032520): large subunit ribosomal protein L24e [K02896]
* 129038059: large subunit ribosomal protein L24e [K02896]
* 129044101: large subunit ribosomal protein L24e [K02896]
* 129006715: large subunit ribosomal protein L26e [K02898]
* 129009582: large subunit ribosomal protein L26e [K02898]
* RPL26 (129016943): large subunit ribosomal protein L26e [K02898]
* 129034557: large subunit ribosomal protein L26e [K02898]
* RPL26L1 (129037264): large subunit ribosomal protein L26e [K02898]
* 129038498: large subunit ribosomal protein L26e [K02898]
* MRPL27 (129016651): large subunit ribosomal protein L27 [K02899]
* RPL27A (129007472): large subunit ribosomal protein L27Ae [K02900]
* 129036133: large subunit ribosomal protein L27Ae [K02900]
* 129037297: large subunit ribosomal protein L27Ae [K02900]
* 129012393: large subunit ribosomal protein L27e [K02901]
* RPL27 (129017310): large subunit ribosomal protein L27e [K02901]
* 129031969: large subunit ribosomal protein L27e [K02901]
* 129042215: large subunit ribosomal protein L27e [K02901]
* MRPL28 (129016173): large subunit ribosomal protein L28 [K02902]
* RPL28 (129020065): large subunit ribosomal protein L28e [K02903]
* 129010245: large subunit ribosomal protein L29e [K02905]
* 129013863: large subunit ribosomal protein L29e [K02905]
* RPL29 (129034120): large subunit ribosomal protein L29e [K02905]
* 129037514: large subunit ribosomal protein L29e [K02905]
* 129042033: large subunit ribosomal protein L29e [K02905]
* MRPL3 (129033582): large subunit ribosomal protein L3 [K02906]
* 129030880: large subunit ribosomal protein L30 [K02907]
* 129030883: large subunit ribosomal protein L30 [K02907]
* 129022128: large subunit ribosomal protein L30e [K02908]
* 129037806: large subunit ribosomal protein L30e [K02908]
* 129038910: large subunit ribosomal protein L30e [K02908]
* RPL30 (129042374): large subunit ribosomal protein L30e [K02908]
* 129010558: large subunit ribosomal protein L31e [K02910]
* 129012508: large subunit ribosomal protein L31e [K02910]
* 129017806: large subunit ribosomal protein L31e [K02910]
* 129017963: large subunit ribosomal protein L31e [K02910]
* RPL31 (129028686): large subunit ribosomal protein L31e [K02910]
* 129038322: large subunit ribosomal protein L31e [K02910]
* 129039346: large subunit ribosomal protein L31e [K02910]
* 129040744: large subunit ribosomal protein L31e [K02910]
* 134739779: large subunit ribosomal protein L31e [K02910]
* 129024090: large subunit ribosomal protein L32 [K02911]
* MRPL32 (129040571): large subunit ribosomal protein L32 [K02911]
* 129009369: large subunit ribosomal protein L32e [K02912]
* 129019588: large subunit ribosomal protein L32e [K02912]
* RPL32 (129032688): large subunit ribosomal protein L32e [K02912]
* 129033438: large subunit ribosomal protein L32e [K02912]
* 129040333: large subunit ribosomal protein L32e [K02912]
* 129042040: large subunit ribosomal protein L32e [K02912]
* MRPL33 (129030697): large subunit ribosomal protein L33 [K02913]
* MRPL34 (129020954): large subunit ribosomal protein L34 [K02914]
* RPL34 (129035340): large subunit ribosomal protein L34e [K02915]
* 129038332: large subunit ribosomal protein L34e [K02915]
* 129038604: large subunit ribosomal protein L34e [K02915]
* MRPL35 (129025125): large subunit ribosomal protein L35 [K02916]
* 129015671: large subunit ribosomal protein L35Ae [K02917]
* 129017555: large subunit ribosomal protein L35Ae [K02917]
* 129031346: large subunit ribosomal protein L35Ae [K02917]
* RPL35A (129032780): large subunit ribosomal protein L35Ae [K02917]
* 129044553: large subunit ribosomal protein L35Ae [K02917]
* 129009168: large subunit ribosomal protein L35e [K02918]
* 129020323: large subunit ribosomal protein L35e [K02918]
* 129041059: large subunit ribosomal protein L35e [K02918]
* RPL35 (129043414): large subunit ribosomal protein L35e [K02918]
* MRPL36 (129036910): large subunit ribosomal protein L36 [K02919]
* 129007207: large subunit ribosomal protein L36e [K02920]
* 129012589: large subunit ribosomal protein L36e [K02920]
* RPL36 (129019831): large subunit ribosomal protein L36e [K02920]
* 129021070: large subunit ribosomal protein L36e [K02920]
* 129035529: large subunit ribosomal protein L36e [K02920]
* 129044333: large subunit ribosomal protein L36e [K02920]
* 129008247: large subunit ribosomal protein L37Ae [K02921]
* RPL37A (129031923): large subunit ribosomal protein L37Ae [K02921]
* 129038002: large subunit ribosomal protein L37Ae [K02921]
* 129043099: large subunit ribosomal protein L37Ae [K02921]
* 134739294: large subunit ribosomal protein L37Ae [K02921]
* 129008813: large subunit ribosomal protein L37e [K02922]
* 129019454: large subunit ribosomal protein L37e [K02922]
* 129021316: large subunit ribosomal protein L37e [K02922]
* 129025400: large subunit ribosomal protein L37e [K02922]
* 129035704: large subunit ribosomal protein L37e [K02922]
* RPL37 (129037474): large subunit ribosomal protein L37e [K02922]
* 129042077: large subunit ribosomal protein L37e [K02922]
* RPL38 (129017168): large subunit ribosomal protein L38e [K02923]
* 129008940: large subunit ribosomal protein L39e [K02924]
* 129009720: large subunit ribosomal protein L39e [K02924]
* 129010093: large subunit ribosomal protein L39e [K02924]
* 129012816: large subunit ribosomal protein L39e [K02924]
* 129013823: large subunit ribosomal protein L39e [K02924]
* 129015186: large subunit ribosomal protein L39e [K02924]
* 129017882: large subunit ribosomal protein L39e [K02924]
* 129019455: large subunit ribosomal protein L39e [K02924]
* 129021329: large subunit ribosomal protein L39e [K02924]
* 129021491: large subunit ribosomal protein L39e [K02924]
* RPL39 (129024628): large subunit ribosomal protein L39e [K02924]
* 129032927: large subunit ribosomal protein L39e [K02924]
* 134738853: large subunit ribosomal protein L39e [K02924]
* RPL3L (129015954): large subunit ribosomal protein L3e [K02925]
* RPL3 (129023024): large subunit ribosomal protein L3e [K02925]
* 129036362: large subunit ribosomal protein L3e [K02925]
* 129008569: ubiquitin-large subunit ribosomal protein L40e [K02927]
* UBA52 (129021191): ubiquitin-large subunit ribosomal protein L40e [K02927]
* 129032914: ubiquitin-large subunit ribosomal protein L40e [K02927]
* 129043709: ubiquitin-large subunit ribosomal protein L40e [K02927]
* RPL41 (129009312): large subunit ribosomal protein L41e [K02928]
* 129030327: large subunit ribosomal protein L41e [K02928]
* RPL36AL (129012574): large subunit ribosomal protein L44e [K02929]
* 129013601: large subunit ribosomal protein L44e [K02929]
* 129013852: large subunit ribosomal protein L44e [K02929]
* 129016726: large subunit ribosomal protein L44e [K02929]
* 129017357: large subunit ribosomal protein L44e [K02929]
* 129019015: large subunit ribosomal protein L44e [K02929]
* 129020042: large subunit ribosomal protein L44e [K02929]
* 129020266: large subunit ribosomal protein L44e [K02929]
* RPL36A (129024607): large subunit ribosomal protein L44e [K02929]
* 129030008: large subunit ribosomal protein L44e [K02929]
* 129036064: large subunit ribosomal protein L44e [K02929]
* 129044370: large subunit ribosomal protein L44e [K02929]
* RPL4 (129014429): large subunit ribosomal protein L4e [K02930]
* 129033915: large subunit ribosomal protein L4e [K02930]
* 129043466: large subunit ribosomal protein L4e [K02930]
* 129013547: LOW QUALITY PROTEIN: large ribosomal subunit protein uL18-like [K02932]
* 129023357: large ribosomal subunit protein uL18-like [K02932]
* RPL5 (129030657): (RefSeq) large ribosomal subunit protein uL18 isoform X1 [K02932]
* 129041145: large ribosomal subunit protein uL18-like [K02932]
* RPL6 (129010310): large subunit ribosomal protein L6e [K02934]
* 129017177: large subunit ribosomal protein L6e [K02934]
* 129038531: large subunit ribosomal protein L6e [K02934]
* MRPL12 (129017202): large subunit ribosomal protein L7/L12 [K02935]
* RPL7A (129044122): large subunit ribosomal protein L7Ae [K02936]
* 129008562: large subunit ribosomal protein L7e [K02937]
* 129009965: large subunit ribosomal protein L7e [K02937]
* RPL7 (129042327): large subunit ribosomal protein L7e [K02937]
* RPL8 (129042978): large subunit ribosomal protein L8e [K02938]
* MRPL9 (129030239): large subunit ribosomal protein L9 [K02939]
* 129006129: large subunit ribosomal protein L9e [K02940]
* 129015408: large subunit ribosomal protein L9e [K02940]
* RPL9 (129034875): large subunit ribosomal protein L9e [K02940]
* 134738705: large subunit ribosomal protein L9e [K02940]
* 129008874: large subunit ribosomal protein LP0 [K02941]
* RPLP0 (129009571): large subunit ribosomal protein LP0 [K02941]
* 129012470: large subunit ribosomal protein LP1 [K02942]
* 129012699: large subunit ribosomal protein LP1 [K02942]
* RPLP1 (129014405): large subunit ribosomal protein LP1 [K02942]
* 129020379: large subunit ribosomal protein LP1 [K02942]
* 129030037: large subunit ribosomal protein LP1 [K02942]
* 129031521: large subunit ribosomal protein LP1 [K02942]
* 129036172: large subunit ribosomal protein LP1 [K02942]
* 129036269: large subunit ribosomal protein LP1 [K02942]
* 129037947: large subunit ribosomal protein LP1 [K02942]
* RPLP2 (129007768): large subunit ribosomal protein LP2 [K02943]
* 129019581: small subunit ribosomal protein S10e [K02947]
* 129022017: small subunit ribosomal protein S10e [K02947]
* 129023002: small subunit ribosomal protein S10e [K02947]
* 129023003: small subunit ribosomal protein S10e [K02947]
* RPS10 (129037885): small subunit ribosomal protein S10e [K02947]
* 129038557: small subunit ribosomal protein S10e [K02947]
* 129041381: small subunit ribosomal protein S10e [K02947]
* 129043548: small subunit ribosomal protein S10e [K02947]
* MRPS11 (129014199): small subunit ribosomal protein S11 [K02948]
* RPS11 (129020746): small subunit ribosomal protein S11e [K02949]
* MRPS12 (129019642): small subunit ribosomal protein S12 [K02950]
* 129010243: small subunit ribosomal protein S12e [K02951]
* 129011935: small subunit ribosomal protein S12e [K02951]
* 129018113: small subunit ribosomal protein S12e [K02951]
* 129030073: small subunit ribosomal protein S12e [K02951]
* 129030636: small subunit ribosomal protein S12e [K02951]
* RPS12 (129038876): small subunit ribosomal protein S12e [K02951]
* RPS13 (129007653): small subunit ribosomal protein S13e [K02953]
* MRPS14 (129013120): small subunit ribosomal protein S14 [K02954]
* RPS14 (129037171): small subunit ribosomal protein S14e [K02955]
* MRPS15 (129040579): small subunit ribosomal protein S15 [K02956]
* 129006324: small subunit ribosomal protein S15Ae [K02957]
* RPS15A (129015287): small subunit ribosomal protein S15Ae [K02957]
* 129023163: small subunit ribosomal protein S15Ae [K02957]
* 129031091: small subunit ribosomal protein S15Ae [K02957]
* 129032813: small subunit ribosomal protein S15Ae [K02957]
* 129034869: small subunit ribosomal protein S15Ae [K02957]
* 129035101: small subunit ribosomal protein S15Ae [K02957]
* 129038101: small subunit ribosomal protein S15Ae [K02957]
* 129042228: small subunit ribosomal protein S15Ae [K02957]
* 129020292: small subunit ribosomal protein S15e [K02958]
* RPS15 (129020684): small subunit ribosomal protein S15e [K02958]
* 129033131: small subunit ribosomal protein S15e [K02958]
* 129033704: small subunit ribosomal protein S15e [K02958]
* 129036267: small subunit ribosomal protein S15e [K02958]
* 129038055: small subunit ribosomal protein S15e [K02958]
* 134740353: small subunit ribosomal protein S15e [K02958]
* 129043105: small subunit ribosomal protein S16 [K02959]
* MRPS16 (129045271): small subunit ribosomal protein S16 [K02959]
* 129008253: small subunit ribosomal protein S16e [K02960]
* 129010896: small subunit ribosomal protein S16e [K02960]
* RPS16 (129019661): small subunit ribosomal protein S16e [K02960]
* 129020577: small subunit ribosomal protein S16e [K02960]
* 129030464: small subunit ribosomal protein S16e [K02960]
* MRPS17 (129040761): small subunit ribosomal protein S17 [K02961]
* 129045106: small subunit ribosomal protein S17 [K02961]
* 129006370: small subunit ribosomal protein S17e [K02962]
* 129010543: small subunit ribosomal protein S17e [K02962]
* RPS17 (129014034): small subunit ribosomal protein S17e [K02962]
* 129019038: small subunit ribosomal protein S17e [K02962]
* 129029734: small subunit ribosomal protein S17e [K02962]
* 129036866: small subunit ribosomal protein S17e [K02962]
* 129039362: small subunit ribosomal protein S17e [K02962]
* 134738861: small subunit ribosomal protein S17e [K02962]
* 129024952: small subunit ribosomal protein S18 [K02963]
* MRPS18C (129034800): small subunit ribosomal protein S18 [K02963]
* MRPS18A (129039478): small subunit ribosomal protein S18 [K02963]
* 129033124: small subunit ribosomal protein S18e [K02964]
* RPS18 (129039494): small subunit ribosomal protein S18e [K02964]
* 129012286: small subunit ribosomal protein S19e [K02966]
* RPS19 (129019890): small subunit ribosomal protein S19e [K02966]
* 129039595: small subunit ribosomal protein S19e [K02966]
* MRPS2 (129044317): small subunit ribosomal protein S2 [K02967]
* 129010038: small subunit ribosomal protein S20e [K02969]
* 129030473: small subunit ribosomal protein S20e [K02969]
* 129042690: small subunit ribosomal protein S20e [K02969]
* RPS20 (129042786): small subunit ribosomal protein S20e [K02969]
* 129006903: small subunit ribosomal protein S21 [K02970]
* MRPS21 (129029756): small subunit ribosomal protein S21 [K02970]
* 129032728: small subunit ribosomal protein S21 [K02970]
* RPS21 (129021781): small subunit ribosomal protein S21e [K02971]
* 129035758: small subunit ribosomal protein S21e [K02971]
* 129018916: small subunit ribosomal protein S23e [K02973]
* RPS23 (129036765): small subunit ribosomal protein S23e [K02973]
* RPS24 (129006054): small subunit ribosomal protein S24e [K02974]
* 129014120: small subunit ribosomal protein S24e [K02974]
* 129037164: small subunit ribosomal protein S24e [K02974]
* 129006132: small subunit ribosomal protein S26e [K02976]
* 129006389: small subunit ribosomal protein S26e [K02976]
* RPS26 (129009308): small subunit ribosomal protein S26e [K02976]
* 129012864: small subunit ribosomal protein S26e [K02976]
* 129014467: small subunit ribosomal protein S26e [K02976]
* 129018997: small subunit ribosomal protein S26e [K02976]
* 129037602: small subunit ribosomal protein S26e [K02976]
* 129041968: small subunit ribosomal protein S26e [K02976]
* 129042710: small subunit ribosomal protein S26e [K02976]
* 129042823: small subunit ribosomal protein S26e [K02976]
* 129044254: small subunit ribosomal protein S26e [K02976]
* 129014136: ubiquitin-small subunit ribosomal protein S27Ae [K02977]
* RPS27A (129027827): ubiquitin-small subunit ribosomal protein S27Ae [K02977]
* 129042415: ubiquitin-small subunit ribosomal protein S27Ae [K02977]
* 129010691: small subunit ribosomal protein S27e [K02978]
* 129010876: small subunit ribosomal protein S27e [K02978]
* 129013553: small subunit ribosomal protein S27e [K02978]
* RPS27L (129014099): small subunit ribosomal protein S27e [K02978]
* 129016159: small subunit ribosomal protein S27e [K02978]
* 129017197: small subunit ribosomal protein S27e [K02978]
* RPS27 (129018963): small subunit ribosomal protein S27e [K02978]
* 129020624: small subunit ribosomal protein S27e [K02978]
* 129030322: small subunit ribosomal protein S27e [K02978]
* 129031605: small subunit ribosomal protein S27e [K02978]
* 129035052: small subunit ribosomal protein S27e [K02978]
* 129039156: small subunit ribosomal protein S27e [K02978]
* 129040487: small subunit ribosomal protein S27e [K02978]
* 129042102: small subunit ribosomal protein S27e [K02978]
* 129006194: small subunit ribosomal protein S28e [K02979]
* RPS28 (129021223): small subunit ribosomal protein S28e [K02979]
* 129008197: small subunit ribosomal protein S29e [K02980]
* RPS29 (129012877): small subunit ribosomal protein S29e [K02980]
* 129013056: small subunit ribosomal protein S29e [K02980]
* 129020579: small subunit ribosomal protein S29e [K02980]
* 129021098: small subunit ribosomal protein S29e [K02980]
* 129021200: small subunit ribosomal protein S29e [K02980]
* 129030754: small subunit ribosomal protein S29e [K02980]
* 129031954: small subunit ribosomal protein S29e [K02980]
* 129035025: small subunit ribosomal protein S29e [K02980]
* 129042625: small subunit ribosomal protein S29e [K02980]
* 129044602: small subunit ribosomal protein S29e [K02980]
* 129007650: small subunit ribosomal protein S2e [K02981]
* 129012857: small subunit ribosomal protein S2e [K02981]
* RPS2 (129015955): small subunit ribosomal protein S2e [K02981]
* 129017020: small subunit ribosomal protein S2e [K02981]
* 129017044: small subunit ribosomal protein S2e [K02981]
* 129020008: small subunit ribosomal protein S2e [K02981]
* 129031312: small subunit ribosomal protein S2e [K02981]
* 129039472: small subunit ribosomal protein S2e [K02981]
* FAU (129007135): small subunit ribosomal protein S30e [K02983]
* 129032964: small subunit ribosomal protein S30e [K02983]
* 129006268: small subunit ribosomal protein S3Ae [K02984]
* 129034969: small subunit ribosomal protein S3Ae [K02984]
* 129035082: small subunit ribosomal protein S3Ae [K02984]
* RPS3 (129007368): small subunit ribosomal protein S3e [K02985]
* 129020113: small subunit ribosomal protein S4e [K02987]
* 129020268: small subunit ribosomal protein S4e [K02987]
* RPS4X (129025136): small subunit ribosomal protein S4e [K02987]
* RPS4Y2 (129025854): small subunit ribosomal protein S4e [K02987]
* RPS4Y1 (129025959): small subunit ribosomal protein S4e [K02987]
* MRPS5 (129025142): small subunit ribosomal protein S5 [K02988]
* RPS5 (129020516): small subunit ribosomal protein S5e [K02989]
* 129038602: small subunit ribosomal protein S5e [K02989]
* MRPS6 (129022257): small subunit ribosomal protein S6 [K02990]
* 129010079: small subunit ribosomal protein S6e [K02991]
* RPS6 (129044277): small subunit ribosomal protein S6e [K02991]
* MRPS7 (129016722): small subunit ribosomal protein S7 [K02992]
* 129018853: small subunit ribosomal protein S7e [K02993]
* 129019001: small subunit ribosomal protein S7e [K02993]
* RPS7 (129030550): small subunit ribosomal protein S7e [K02993]
* 129032176: small subunit ribosomal protein S7e [K02993]
* 129006088: small subunit ribosomal protein S8e [K02995]
* 129027777: small subunit ribosomal protein S8e [K02995]
* RPS8 (129038090): small subunit ribosomal protein S8e [K02995]
* 129045072: small subunit ribosomal protein S8e [K02995]
* MRPS9 (129030850): small subunit ribosomal protein S9 [K02996]
* 129015427: small subunit ribosomal protein S9e [K02997]
* RPS9 (129019273): small subunit ribosomal protein S9e [K02997]
* 129014101: small subunit ribosomal protein SAe [K02998]
* 129016756: small subunit ribosomal protein SAe [K02998]
* 129024244: small subunit ribosomal protein SAe [K02998]
* 129024470: small subunit ribosomal protein SAe [K02998]
* 129024595: small subunit ribosomal protein SAe [K02998]
* 129025376: small subunit ribosomal protein SAe [K02998]
* 129030278: small subunit ribosomal protein SAe [K02998]
* RPSA (129033300): small subunit ribosomal protein SAe [K02998]
* 129033687: small subunit ribosomal protein SAe [K02998]
* 129038199: small subunit ribosomal protein SAe [K02998]
* 129039592: small subunit ribosomal protein SAe [K02998]
* 129042550: small subunit ribosomal protein SAe [K02998]
* 129044735: small subunit ribosomal protein SAe [K02998]
* RACK1 (129036490): guanine nucleotide-binding protein subunit beta-2-like 1 protein [K14753]
* MRPL58 (129016705): (RefSeq) large ribosomal subunit protein mL62 [K15033; EC 3.1.1.29]
* AURKAIP1 (129010742): aurora kinase A-interacting protein (small subunit ribosomal protein S38) [K16830]
* MRPS22 (129032495): small subunit ribosomal protein S22 [K17401]
* MRPS23 (129018402): small subunit ribosomal protein S23 [K17402]
* MRPS24 (129040247): small subunit ribosomal protein S24 [K17403]
* MRPS25 (129033528): small subunit ribosomal protein S25 [K17404]
* MRPS26 (129021360): small subunit ribosomal protein S26 [K17405]
* MRPS27 (129037588): small subunit ribosomal protein S27 [K17406]
* DAP3 (129017915): small subunit ribosomal protein S29 [K17408]
* MRPS30 (129037067): small subunit ribosomal protein S30 [K17409]
* MRPS31 (129011514): small subunit ribosomal protein S31 [K17410]
* 129035823: small subunit ribosomal protein S33 [K17411]
* MRPS33 (129041338): small subunit ribosomal protein S33 [K17411]
* MRPS34 (129015945): small subunit ribosomal protein S34 [K17412]
* MRPS35 (129009637): small subunit ribosomal protein S35 [K17413]
* KGD4 (129037568): small subunit ribosomal protein S36 [K17414]
* MRPL37 (129035845): large subunit ribosomal protein L37 [K17418]
* MRPL38 (129016672): large subunit ribosomal protein L38 [K17419]
* MRPL39 (129022497): large subunit ribosomal protein L39 [K17420]
* MRPL41 (129043386): large subunit ribosomal protein L41 [K17422]
* MRPL42 (129010738): large subunit ribosomal protein L42 [K17423]
* MRPL43 (129006448): large subunit ribosomal protein L43 [K17424]
* MRPL44 (129031152): large subunit ribosomal protein L44 [K17425; EC 3.1.26.-]
* MRPL46 (129014197): large subunit ribosomal protein L46 [K17427]
* MRPL47 (129032365): large subunit ribosomal protein L47 [K17428]
* MRPL48 (129008547): large subunit ribosomal protein L48 [K17429]
* MRPL49 (129007133): large subunit ribosomal protein L49 [K17430]
* 129036454: large subunit ribosomal protein L50 [K17431]
* MRPL50 (129044187): large subunit ribosomal protein L50 [K17431]
* MRPL51 (129010334): large subunit ribosomal protein L51 [K17432]
* MRPL52 (129012807): large subunit ribosomal protein L52 [K17433]
* MRPL54 (129021001): large subunit ribosomal protein L54 [K17435]
* MRPL55 (129021628): large subunit ribosomal protein L55 [K17436]
* PTCD3 (129026398): pentatricopeptide repeat domain-containing protein 3 (small subunit ribosomal protein S39) [K17659]
